Propanoate metabolism in unclassified Prevotella (metagenomic species pangenome msp_0137)
Subsystem of Gut microbiome atlas model msp_0137, a genome-scale metabolic model of unclassified Prevotella (metagenomic species pangenome msp_0137). It holds 10 reactions.
The model file names no subsystems; reactions are grouped by the subsystem or pathway that their identifiers have in BiGG, VMH, KEGG or MetaCyc, so a group may be only a fragment of its pathway.

1. Propinol adenylate:CoA ligase (AMP-forming) (rxn00675), EC 6.2.1.1, 6.2.1.17
   CoA + Propionyladenylate => AMP + Propionyl-CoA  (cytosol)

2. acetyl-CoA:phosphate acetyltransferase (rxn00670), EC 2.3.1.8
   Phosphate + H+ + Propionyl-CoA <=> CoA + Propionyl phosphate  (cytosol)

3. ATP:acetate phosphotransferase (rxn00985), EC 2.7.2.1, 2.7.2.15
   ADP + Propionyl phosphate => ATP + H+ + Propionate  (cytosol)

4. Propanoyl-CoA:(acceptor) 2,3-oxidoreductase (rxn06691), EC 1.3.99.3
   Propionyl-CoA + Electron-transferring flavoprotein <=> Acrylyl-CoA + Reduced electron-transferring flavoprotein  (cytosol)

5. Lactoyl-CoA hydro-lyase (rxn02123), EC 4.2.1.54
   Lactoyl-CoA <=> H2O + Acrylyl-CoA  (cytosol)

6. 2-oxobutanoate:ferredoxin 2-oxidoreductase (CoA-propanoylating) (rxn14178), EC 1.2.7.1, 1.2.7.2
   CoA + 2-Oxobutyrate + 2 Oxidizedferredoxin <=> CO2 + 2 H+ + Propionyl-CoA + 2 Reducedferredoxin  (cytosol)

7. Propanoate:CoA ligase (AMP-forming) (rxn00986), EC 6.2.1.1, 6.2.1.17
   PPi + Propionyladenylate => ATP + H+ + Propionate  (cytosol)

8. Propane-1,2-diol:NAD+ oxidoreductase (rxn01615), EC 1.1.1.77
   NADH + H+ + L-Lactaldehyde => NAD + 1,2-Propanediol  (cytosol)

9. Propane-1,3-diol:NAD+ 1-oxidoreductase (rxn01710), EC 1.1.1.202
   NADH + H+ + Propanal => NAD + Optal  (cytosol)

10. Acetyl-CoA:formate C-acetyltransferase (rxn04794), EC 2.3.1.54
   CoA + 2-Oxobutyrate => Formate + Propionyl-CoA  (cytosol)